Methylglyoxal degradation in Methylogaea oryzae

Class: Secondary metabolite metabolism. Proteins placed by automatic annotation (unreviewed entries).

Sub-pathway: (R)-lactate from methylglyoxal
Step 2 of 2: hydroxyacylglutathione hydrolase (EC 3.1.2.6). Genes: gloB (MoryE10_16440, A0A8D5AH32)
  an S-(2-hydroxyacyl)glutathione + H2O = a 2-hydroxy carboxylate + glutathione + H(+) [RHEA:21864]
